A KEGG organism pathway
Organism: Vibrio neocaledonicus (Prokaryotes > Bacteria > other Gammaproteobacteria > Vibrio)
Genes are placed on KEGG's reference pathway by orthology. The organism may not use every step.
Only part of this genome's gene assignments is listed here.

Reaction sequence 1
(1) Oxaloacetate => Phosphoenolpyruvate. ATP + Oxaloacetate <=> ADP + Phosphoenolpyruvate + CO2 (R00341, EC 4.1.1.49). Catalysed by phosphoenolpyruvate carboxykinase (ATP): pckA (D3H41_00625).
(2) Phosphoenolpyruvate <=> 2-Phospho-D-glycerate. 2-Phospho-D-glycerate <=> Phosphoenolpyruvate + H2O (R00658, EC 4.2.1.11). Catalysed by enolase 1/2/3: D3H41_13860.
(3) 2-Phospho-D-glycerate <=> 3-Phospho-D-glycerate (R01518, EC 5.4.2.12). Catalysed by 2,3-bisphosphoglycerate-independent phosphoglycerate mutase: D3H41_15390.
(4) 3-Phospho-D-glycerate <=> 3-Phospho-D-glyceroyl phosphate. ATP + 3-Phospho-D-glycerate <=> ADP + 3-Phospho-D-glyceroyl phosphate (R01512, EC 2.7.2.3). Catalysed by phosphoglycerate kinase: pgk (D3H41_14065).
(5) 3-Phospho-D-glyceroyl phosphate <=> D-Glyceraldehyde 3-phosphate. D-Glyceraldehyde 3-phosphate + Orthophosphate + NAD+ <=> 3-Phospho-D-glyceroyl phosphate + NADH + H+ (R01061, EC 1.2.1.12). Catalysed by glyceraldehyde 3-phosphate dehydrogenase (phosphorylating): gap (D3H41_11775), D3H41_20320.
(6) D-Glyceraldehyde 3-phosphate <=> Glycerone phosphate (R01015, EC 5.3.1.1). Catalysed by triosephosphate isomerase (TIM): D3H41_01190.
(7) Glycerone phosphate + D-Glyceraldehyde 3-phosphate <=> D-Fructose 1,6-bisphosphate. D-Fructose 1,6-bisphosphate <=> Glycerone phosphate + D-Glyceraldehyde 3-phosphate (R01068, EC 4.1.2.13). Catalysed by fructose-bisphosphate aldolase, class II: D3H41_14060.
(8) D-Fructose 1,6-bisphosphate => D-Fructose 6-phosphate. D-Fructose 1,6-bisphosphate + H2O <=> D-Fructose 6-phosphate + Orthophosphate (R00762, EC 3.1.3.11). Catalysed by fructose-1,6-bisphosphatase II: glpX (D3H41_01220); fructose-1,6-bisphosphatase I: D3H41_01545.

Reaction sequence 2
(1) Pyruvate + Thiamin diphosphate => 2-(alpha-Hydroxyethyl)thiamine diphosphate. Pyruvate + Thiamin diphosphate <=> 2-(alpha-Hydroxyethyl)thiamine diphosphate + CO2 (R00014, EC 1.2.4.1). Catalysed by pyruvate dehydrogenase E1 component: aceE (D3H41_13590).
(2) 2-(alpha-Hydroxyethyl)thiamine diphosphate + Enzyme N6-(lipoyl)lysine <=> [Dihydrolipoyllysine-residue acetyltransferase] S-acetyldihydrolipoyllysine + Thiamin diphosphate (R03270, EC 1.2.4.1). Catalysed by pyruvate dehydrogenase E1 component: aceE.
(3) [Dihydrolipoyllysine-residue acetyltransferase] S-acetyldihydrolipoyllysine <=> Acetyl-CoA + Enzyme N6-(dihydrolipoyl)lysine. Acetyl-CoA + Enzyme N6-(dihydrolipoyl)lysine <=> CoA + [Dihydrolipoyllysine-residue acetyltransferase] S-acetyldihydrolipoyllysine (R02569, EC 2.3.1.12). Catalysed by pyruvate dehydrogenase E2 component (dihydrolipoyllysine-residue acetyltransferase): D3H41_13585.
- Alternative to steps 1-3: Pyruvate => Acetyl-CoA. Pyruvate + CoA + NAD+ <=> Acetyl-CoA + CO2 + NADH + H+ (R00209, EC 1.2.1.104). Catalysed by pyruvate dehydrogenase E1 component: aceE; dihydrolipoyl dehydrogenase: lpdA (D3H41_13580), D3H41_14975; pyruvate dehydrogenase E2 component (dihydrolipoyllysine-residue acetyltransferase): D3H41_13585.
(4) Enzyme N6-(dihydrolipoyl)lysine <=> Enzyme N6-(lipoyl)lysine. Enzyme N6-(dihydrolipoyl)lysine + NAD+ <=> Enzyme N6-(lipoyl)lysine + NADH + H+ (R07618, EC 1.8.1.4). Catalysed by dihydrolipoyl dehydrogenase: lpdA, D3H41_14975.

Reaction sequence 3 (genes listed for only part of it)
(1) alpha-D-Glucose => alpha-D-Glucose 6-phosphate. Reaction R01786 or R02189 or R09085.
(2) alpha-D-Glucose 6-phosphate <=> D-Fructose 6-phosphate (R13199, EC 5.3.1.9). Catalysed by glucose-6-phosphate isomerase: D3H41_14865.
(3) D-Fructose 6-phosphate => D-Fructose 1,6-bisphosphate. ATP + D-Fructose 6-phosphate <=> ADP + D-Fructose 1,6-bisphosphate (R00756, EC 2.7.1.11). Catalysed by 6-phosphofructokinase 1: D3H41_15500.
(4) D-Fructose 1,6-bisphosphate <=> Glycerone phosphate + D-Glyceraldehyde 3-phosphate. Reaction R01068 (D3H41_14060), as in step 7 of reaction sequence 1.
(5) Glycerone phosphate <=> D-Glyceraldehyde 3-phosphate. Reaction R01015 (D3H41_01190), as in step 6 of reaction sequence 1.
(6) D-Glyceraldehyde 3-phosphate <=> 3-Phospho-D-glyceroyl phosphate. Reaction R01061 (gap, D3H41_20320), as in step 5 of reaction sequence 1.
(7) 3-Phospho-D-glyceroyl phosphate <=> 3-Phospho-D-glycerate. Reaction R01512 (pgk), as in step 4 of reaction sequence 1.
(8) 3-Phospho-D-glycerate <=> 2-Phospho-D-glycerate. Reaction R01518 (D3H41_15390), as in step 3 of reaction sequence 1.
(9) 2-Phospho-D-glycerate <=> Phosphoenolpyruvate. Reaction R00658 (D3H41_13860), as in step 2 of reaction sequence 1.
(10) Phosphoenolpyruvate => Pyruvate. ATP + Pyruvate <=> ADP + Phosphoenolpyruvate (R00200, EC 2.7.1.40). Catalysed by pyruvate kinase: pykF (D3H41_01775), pyk (D3H41_11225).

Further reactions
- alpha-D-Glucose 6-phosphate <=> beta-D-Glucose 6-phosphate (R02739, EC 5.1.3.15, 5.3.1.9). Catalysed by glucose-6-phosphate 1-epimerase: D3H41_11780; glucose-6-phosphate isomerase: D3H41_14865.
- alpha-D-Glucose 6-phosphate <=> beta-D-Fructose 6-phosphate (R02740, EC 5.3.1.9). Catalysed by glucose-6-phosphate isomerase: D3H41_14865.
- Pyruvate <=> Phosphoenolpyruvate. ATP + Pyruvate + H2O <=> AMP + Phosphoenolpyruvate + Orthophosphate (R00199, EC 2.7.9.2). Catalysed by pyruvate, water dikinase: D3H41_20805.
- Acetate => Acetyl-CoA. ATP + Acetate + CoA <=> AMP + Diphosphate + Acetyl-CoA (R00235, EC 6.2.1.1). Catalysed by acetyl-CoA synthetase: acs (D3H41_15610).
- Acetaldehyde <=> Acetate. Acetaldehyde + NAD+ + H2O <=> Acetate + NADH + H+ (R00710, EC 1.2.1.3). Catalysed by aldehyde dehydrogenase (NAD+): D3H41_24155.
- Acetaldehyde <=> Acetate. Acetaldehyde + NADP+ + H2O <=> Acetate + NADPH + H+ (R00711, EC 1.2.1.-). Catalysed by aldehyde dehydrogenase: D3H41_08920.
- Ethanol <=> Acetaldehyde. Ethanol + NAD+ <=> Acetaldehyde + NADH + H+ (R00754, EC 1.1.1.1). Catalysed by alcohol dehydrogenase: D3H41_17060; S-(hydroxymethyl)glutathione dehydrogenase / alcohol dehydrogenase: D3H41_22210; acetaldehyde dehydrogenase / alcohol dehydrogenase: D3H41_11660; alcohol dehydrogenase: D3H41_25110.
- D-Glucose 1-phosphate <=> alpha-D-Glucose 6-phosphate (R00959, EC 5.4.2.2). Catalysed by phosphoglucomutase: D3H41_04285.
- D-Glucose => alpha-D-Glucose 6-phosphate. Protein N(pi)-phospho-L-histidine + D-Glucose <=> Protein histidine + alpha-D-Glucose 6-phosphate (R02738, EC 2.7.1.199). Catalysed by sugar PTS system EIIA component: D3H41_04060; glucose PTS system EIICB or EIICBA component: D3H41_11260, D3H41_22865.
- Salicin => Salicin 6-phosphate. Protein N(pi)-phospho-L-histidine + Salicin <=> Protein histidine + Salicin 6-phosphate (R04394, EC 2.7.1.-). Catalysed by sugar PTS system EIIA component: D3H41_04060.
- Salicin 6-phosphate => beta-D-Glucose 6-phosphate. Salicin 6-phosphate + H2O <=> Salicyl alcohol + beta-D-Glucose 6-phosphate (R05134, EC 3.2.1.86). Catalysed by 6-phospho-beta-glucosidase: D3H41_14340; 6-phospho-beta-glucosidase: D3H41_21735.
- Arbutin => Arbutin 6-phosphate. Protein N(pi)-phospho-L-histidine + Arbutin <=> Protein histidine + Arbutin 6-phosphate (R05132, EC 2.7.1.-). Catalysed by sugar PTS system EIIA component: D3H41_04060.
- Arbutin 6-phosphate => beta-D-Glucose 6-phosphate. Arbutin 6-phosphate + H2O <=> Hydroquinone + beta-D-Glucose 6-phosphate (R05133, EC 3.2.1.86). Catalysed by 6-phospho-beta-glucosidase: D3H41_14340; 6-phospho-beta-glucosidase: D3H41_21735.

This pathway is Glycolysis / Gluconeogenesis - Vibrio neocaledonicus.
KEGG pathway vnl00010
Class: Metabolism > Carbohydrate metabolism

Modules complete in this genome
- Glycolysis, core module involving three-carbon compounds (M00002)
- Gluconeogenesis, oxaloacetate => fructose-6P (M00003)
- Pyruvate oxidation, pyruvate => acetyl-CoA (M00307)
